# Cell cycle organisation > cell cycle control > cyclin-dependent regulation > cyclin-dependent protein kinase complex > catalytic component CDKD

Organism: Beta vulgaris
Source: MapMan bin assignment (PLAZA 5.0)

Genes assigned to this bin (1):
- EL10Ac5g11508

Identifier: 13.1.1.2.4
Parent bin: Cell cycle organisation > cell cycle control > cyclin-dependent regulation > cyclin-dependent protein kinase complex
